A0A1D6JWI8
Organism: Zea mays

Receptors in cell-cell communication lists:
A0A3L6E1H9: listed by PlantPhoneDB; from orthologs
LOC103633392: listed by PlantPhoneDB; from orthologs